Protein modification > phosphorylation > protein tyrosine phosphatase (PTP) superfamily > PTP phosphatase (LMW)
Amborella trichopoda, MapMan bin assignment (PLAZA 5.0)

Identifier: 18.4.24.2
Parent bin: Protein modification > phosphorylation > protein tyrosine phosphatase (PTP) superfamily

Genes assigned to this bin (1):
- ATR0820G177
